7,8-dihydroneopterin triphosphate biosynthesis in Cryptococcus deneoformans JEC21

Class: Cofactor biosynthesis. Proteins placed by automatic annotation (unreviewed entries).

Other members. Genes: CNB04920 (Q5KLK7)
